# Olfactory transduction - Aotus nancymaae (Ma's night monkey)
KEGG pathway anan04740
Organism: Aotus nancymaae (Ma's night monkey) (Eukaryotes > Animals > Mammals > Primates)
Genes are placed on KEGG's reference pathway by orthology. The organism may not use every step.
Class: Organismal Systems > Sensory system

[Interactions and regulation (reference wiring, genes placed by orthology)]
  Key: -> activation, -| inhibition, => induced expression, =| repressed expression, --- binding, -+- dissociation, ..> indirect effect, -/- lost interaction, ... state change.
  OR5BS1 group (OR5BS1, 105704852 [OLFR], 105704938 [OLFR], 105704970 [OLFR], 105705005 [OLFR], 105705049 [OLFR], 105705671 [OLFR], 105705795 [OLFR], 105705796 [OLFR], 105705940 [OLFR], 105705941 [OLFR], 105705942 [OLFR], 105705952 [OLFR], 105706475 [OLFR], 105706478 [OLFR], 105706479 [OLFR], 105706480 [OLFR], 105706481 [OLFR], 105706482 [OLFR], 105706483 [OLFR], 105706752 [OLFR], 105707939 [OLFR], 105707940 [OLFR], 105707965 [OLFR], 105707968 [OLFR], 105707970 [OLFR], 105707971 [OLFR], 105707973 [OLFR], 105707974 [OLFR], 105707998 [OLFR], 105709315 [OLFR], 105709316 [OLFR], 105709317 [OLFR], 105709318 [OLFR], 105709319 [OLFR], 105709320 [OLFR], 105709321 [OLFR], 105709323 [OLFR], 105709324 [OLFR], 105709325 [OLFR], 105709326 [OLFR], 105709327 [OLFR], 105709329 [OLFR], 105709330 [OLFR], 105709331 [OLFR], 105709332 [OLFR], 105709334 [OLFR], 105709335 [OLFR], 105709385 [OLFR], 105709717 [OLFR], 105712996 [OLFR], 105713381 [OLFR], 105713382 [OLFR], 105713383 [OLFR], 105713384 [OLFR], 105713386 [OLFR], 105713387 [OLFR], 105713388 [OLFR], 105713456 [OLFR], 105713540 [OLFR], 105713651 [OLFR], 105713662 [OLFR], 105713664 [OLFR], 105713705 [OLFR], 105713708 [OLFR], 105713721 [OLFR], 105713728 [OLFR], 105713732 [OLFR], 105713767 [OLFR], 105713768 [OLFR], 105713769 [OLFR], 105713770 [OLFR], 105713771 [OLFR], 105713772 [OLFR], 105713781 [OLFR], 105714435 [OLFR], 105714436 [OLFR], 105714455 [OLFR], 105714461 [OLFR], 105714462 [OLFR], 105714467 [OLFR], 105714468 [OLFR], 105714469 [OLFR], 105715298 [OLFR], 105715385 [OLFR], 105715386 [OLFR], 105715387 [OLFR], 105715388 [OLFR], 105715389 [OLFR], 105715390 [OLFR], 105715395 [OLFR], 105715404 [OLFR], 105715505 [OLFR], 105715506 [OLFR], 105715507 [OLFR], 105715527 [OLFR], 105715528 [OLFR], 105715530 [OLFR], 105715531 [OLFR], 105715532 [OLFR], 105715533 [OLFR], 105715535 [OLFR], 105715536 [OLFR], 105715537 [OLFR], 105715538 [OLFR], 105715539 [OLFR], 105715541 [OLFR], 105715542 [OLFR], 105715543 [OLFR], 105715995 [OLFR], 105715997 [OLFR], 105715998 [OLFR], 105716000 [OLFR], 105716015 [OLFR], 105716016 [OLFR], 105716017 [OLFR], 105716018 [OLFR], 105716019 [OLFR], 105716021 [OLFR], 105716022 [OLFR], 105716024 [OLFR], 105716025 [OLFR], 105716026 [OLFR], 105716027 [OLFR], 105716028 [OLFR], 105716029 [OLFR], 105716030 [OLFR], 105716032 [OLFR], 105716033 [OLFR], 105716034 [OLFR], 105716035 [OLFR], 105716036 [OLFR], 105716127 [OLFR], 105717419 [OLFR], 105717441 [OLFR], 105717443 [OLFR], 105717601 [OLFR], 105718529 [OLFR], 105718553 [OLFR], 105718554 [OLFR], 105718556 [OLFR], 105718573 [OLFR], 105718574 [OLFR], 105718575 [OLFR], 105718584 [OLFR], 105718961 [OLFR], 105720010 [OLFR], 105720015 [OLFR], 105720018 [OLFR], 105720021 [OLFR], 105720023 [OLFR], 105720024 [OLFR], 105720026 [OLFR], 105720028 [OLFR], 105720029 [OLFR], 105720030 [OLFR], 105720031 [OLFR], 105720035 [OLFR], 105720037 [OLFR], 105720038 [OLFR], 105720039 [OLFR], 105720040 [OLFR], 105720041 [OLFR], 105720044 [OLFR], 105720045 [OLFR], 105720046 [OLFR], 105720047 [OLFR], 105720049 [OLFR], 105720050 [OLFR], 105720051 [OLFR], 105720053 [OLFR], 105720058 [OLFR], 105720066 [OLFR], 105720068 [OLFR], 105720069 [OLFR], 105720093 [OLFR], 105720094 [OLFR], 105720095 [OLFR], 105720096 [OLFR], 105720098 [OLFR], 105720099 [OLFR], 105720101 [OLFR], 105720102 [OLFR], 105720104 [OLFR], 105720105 [OLFR], 105720106 [OLFR], 105720107 [OLFR], 105720108 [OLFR], 105720110 [OLFR], 105720112 [OLFR], 105720113 [OLFR], 105720114 [OLFR], 105720115 [OLFR], 105720116 [OLFR], 105720118 [OLFR], 105720119 [OLFR], 105720120 [OLFR], 105720121 [OLFR], 105720122 [OLFR], 105720123 [OLFR], 105720124 [OLFR], 105720125 [OLFR], 105720126 [OLFR], 105720127 [OLFR], 105720128 [OLFR], 105720129 [OLFR], 105720131 [OLFR], 105720132 [OLFR], 105720133 [OLFR], 105720134 [OLFR], 105720135 [OLFR], 105720137 [OLFR], 105720138 [OLFR], 105720140 [OLFR], 105720141 [OLFR], 105720142 [OLFR], 105720143 [OLFR], 105720144 [OLFR], 105720145 [OLFR], 105720146 [OLFR], 105720155 [OLFR], 105720156 [OLFR], 105720158 [OLFR], 105720160 [OLFR], 105720161 [OLFR], 105720162 [OLFR], 105720163 [OLFR], 105720297 [OLFR], 105720298 [OLFR], 105720307 [OLFR], 105720344 [OLFR], 105720345 [OLFR], 105720346 [OLFR], 105720349 [OLFR], 105720350 [OLFR], 105720351 [OLFR], 105720353 [OLFR], 105720357 [OLFR], 105720938 [OLFR], 105720969 [OLFR], 105720971 [OLFR], 105720972 [OLFR], 105721051 [OLFR], 105721054 [OLFR], 105721072 [OLFR], 105721073 [OLFR], 105721074 [OLFR], 105721075 [OLFR], 105721077 [OLFR], 105721078 [OLFR], 105721079 [OLFR], 105721080 [OLFR], 105721229 [OLFR], 105721230 [OLFR], 105721231 [OLFR], 105721232 [OLFR], 105721609 [OLFR], 105721628 [OLFR], 105721846 [OLFR], 105723017 [OLFR], 105724359 [OLFR], 105724360 [OLFR], 105724362 [OLFR], 105724363 [OLFR], 105724364 [OLFR], 105724365 [OLFR], 105724366 [OLFR], 105724377 [OLFR], 105724378 [OLFR], 105724379 [OLFR], 105724380 [OLFR], 105724381 [OLFR], 105724382 [OLFR], 105724383 [OLFR], 105724384 [OLFR], 105724511 [OLFR], 105724512 [OLFR], 105724514 [OLFR], 105724515 [OLFR], 105724606 [OLFR], 105724607 [OLFR], 105725840 [OLFR], 105726376 [OLFR], 105726377 [OLFR], 105726380 [OLFR], 105726382 [OLFR], 105726596 [OLFR], 105726703 [OLFR], 105726713 [OLFR], 105726716 [OLFR], 105726917 [OLFR], 105727862 [OLFR], 105728078 [OLFR], 105729051 [OLFR], 105729061 [OLFR], 105729105 [OLFR], 105729121 [OLFR], 105729163 [OLFR], 105729173 [OLFR], 105729192 [OLFR], 105729199 [OLFR], 105729200 [OLFR], 105729201 [OLFR], 105729234 [OLFR], 105729244 [OLFR], 105729263 [OLFR], 105729466 [OLFR], 105729467 [OLFR], 105729468 [OLFR], 105729470 [OLFR], 105729472 [OLFR], 105729473 [OLFR], 105729474 [OLFR], 105729475 [OLFR], 105729477 [OLFR], 105729478 [OLFR], 105729591 [OLFR], 105729602 [OLFR], 105729607 [OLFR], 105729618 [OLFR], 105729623 [OLFR], 105729626 [OLFR], 105729632 [OLFR], 105729640 [OLFR], 105729651 [OLFR], 105729657 [OLFR], 105729659 [OLFR], 105729660 [OLFR], 105729662 [OLFR], 105729664 [OLFR], 105729667 [OLFR], 105729668 [OLFR], 105729670 [OLFR], 105729684 [OLFR], 105729695 [OLFR], 105729706 [OLFR], 105729725 [OLFR], 105729727 [OLFR], 105729728 [OLFR], 105729729 [OLFR], 105729730 [OLFR], 105729732 [OLFR], 105729733 [OLFR], 105729736 [OLFR], 105729739 [OLFR], 105729741 [OLFR], 105729743 [OLFR], 105729750 [OLFR], 105729759 [OLFR], 105729797 [OLFR], 105729933 [OLFR], 105730291 [OLFR], 105730295 [OLFR], 105730296 [OLFR], 105730297 [OLFR], 105730298 [OLFR], 105730299 [OLFR], 105730300 [OLFR], 105730301 [OLFR], 105730302 [OLFR], 105730303 [OLFR], 105730304 [OLFR], 105730311 [OLFR], 105730313 [OLFR], 105731065 [OLFR], 105731067 [OLFR], 105731071 [OLFR], 105731072 [OLFR], 105731075 [OLFR], 105731076 [OLFR], 105731077 [OLFR], 105731080 [OLFR], 105731081 [OLFR], 105731082 [OLFR], 105731083 [OLFR], 105731084 [OLFR], 105731085 [OLFR], 105731087 [OLFR], 105731088 [OLFR], 105731090 [OLFR], 105731091 [OLFR], 105731092 [OLFR], 105731112 [OLFR], 105731126 [OLFR], 105731128 [OLFR], 105733785 [OLFR], 105733791 [OLFR], 105733792 [OLFR], 105733794 [OLFR], 105733795 [OLFR], 105733796 [OLFR], 105733797 [OLFR], 105733798 [OLFR], 105733799 [OLFR], 105733803 [OLFR], 105733804 [OLFR], 105733814 [OLFR], 105733815 [OLFR], 105733816 [OLFR], 105733818 [OLFR], 105733819 [OLFR], 105733820 [OLFR], 105734390 [OLFR], 105734584 [OLFR], 110567238 [OLFR], 110567240 [OLFR], 110567241 [OLFR], 110568586 [OLFR], 110569148 [OLFR], 110569194 [OLFR], 110569407 [OLFR], 110569409 [OLFR], 110569455 [OLFR], 110569474 [OLFR], 110569475 [OLFR], 110569539 [OLFR], 135268069 [OLFR], 135270149 [OLFR], 135270150 [OLFR], 135270151 [OLFR], 135270154 [OLFR], 135270155 [OLFR], 135270156 [OLFR], 135270157 [OLFR], 135270158 [OLFR], 135270160 [OLFR], 135270161 [OLFR], 135270169 [OLFR], 135270170 [OLFR], 135270171 [OLFR], 135270175 [OLFR], 135270176 [OLFR], 135270177 [OLFR], 135270178 [OLFR], 135270179 [OLFR], 135270180 [OLFR], 135270181 [OLFR], 135270182 [OLFR], 135270183 [OLFR], 135270184 [OLFR], 135270185 [OLFR], 135270187 [OLFR], 135270188 [OLFR], 135270189 [OLFR], 135270190 [OLFR], 135270191 [OLFR], 135270192 [OLFR], 135270193 [OLFR], 135270207 [OLFR], 135270213 [OLFR], 135270214 [OLFR], 135270215 [OLFR], 135270216 [OLFR], 135270217 [OLFR], 135270218 [OLFR], 135270226 [OLFR], 135270227 [OLFR], 135270232 [OLFR], 135270236 [OLFR], 135270242 [OLFR], 135270243 [OLFR], 135270244 [OLFR], 135270245 [OLFR], 135270246 [OLFR], 135270247 [OLFR], 135271444 [OLFR], 135271478 [OLFR], 135272625 [OLFR], 135274168 [OLFR], 135274540 [OLFR], 135274573 [OLFR], 135274791 [OLFR], 135274797 [OLFR], 135274858 [OLFR], 135275163 [OLFR], 135275174 [OLFR], 135275262 [OLFR], 135276663 [OLFR], 135277709 [OLFR], 135277710 [OLFR]) -> GNAL/GNB1/GNG13
  GNAL/GNB1/GNG13 -> ADCY3
  ADCY3 -> 3',5'-Cyclic AMP
  3',5'-Cyclic AMP -> CNGA2/CNGA4/105714088 [CNGB1]
  Calcium cation -> ANO2
  Calcium cation -> NCALD (binding/association)
  NCALD -> GUCY2D
  GUCY2D -> 3',5'-Cyclic GMP
  3',5'-Cyclic GMP -> PRKG1/PRKG2; CNGA3
  GRK2/GRK3 -| OR5BS1 group (phosphorylation)
  3',5'-Cyclic AMP -> PRKACB group (PRKACB, PRKACG, PRKACA, 105718960 [PKA], 105731947 [PKA])
  PRKACB group -| OR5BS1 group (phosphorylation)
  ARRB2/ARRB1 -| OR5BS1 group (phosphorylation)
  RGS2 -| ADCY3
  3',5'-Cyclic GMP -> PDE2A
  Calcium cation -> CALML3 group (CALML3, CALML5, CALM3, CALML4, CALM1, CALML6, CALM2) (binding/association)
  CALML3 group -| CNGA2/CNGA4/105714088 [CNGB1]
  CALML3 group -> CAMK2B group (CAMK2B, CAMK2A, CAMK2G, CAMK2D, 105726635 [CAMK2]); PDE1B/PDE1A/PDE1C
  CAMK2B group -| ADCY3 (phosphorylation)

[Genes]
  GRK2 (105717604): beta-adrenergic-receptor kinase [K00910; EC 2.7.11.15]
  GRK3 (105725760): beta-adrenergic-receptor kinase [K00910; EC 2.7.11.15]
  CALML3 (105710857): calmodulin-like protein 3 [K02183]
  CALML5 (105710863): calmodulin-like protein 5 [K02183]
  CALM3 (105713083): calmodulin-3 [K02183]
  CALML4 (105716601): LOW QUALITY PROTEIN: calmodulin-like protein 4 [K02183]
  CALM1 (105717755): calmodulin-1 [K02183]
  CALML6 (105727773): calmodulin-like protein 6 isoform X1 [K02183]
  CALM2 (105731825): calmodulin-2 [K02183]
  105704852: olfactory receptor [K04257]
  105704938: olfactory receptor [K04257]
  105704970: olfactory receptor [K04257]
  105705005: olfactory receptor [K04257]
  105705049: olfactory receptor [K04257]
  105705671: olfactory receptor [K04257]
  105705795: olfactory receptor [K04257]
  105705796: olfactory receptor [K04257]
  105705940: olfactory receptor [K04257]
  105705941: olfactory receptor [K04257]
  105705942: olfactory receptor [K04257]
  105705952: olfactory receptor [K04257]
  105706475: olfactory receptor [K04257]
  105706478: olfactory receptor [K04257]
  105706479: olfactory receptor [K04257]
  105706480: olfactory receptor [K04257]
  105706481: olfactory receptor [K04257]
  105706482: olfactory receptor [K04257]
  105706483: olfactory receptor [K04257]
  105706752: olfactory receptor [K04257]
  105707939: olfactory receptor [K04257]
  105707940: olfactory receptor [K04257]
  105707965: olfactory receptor [K04257]
  105707968: olfactory receptor [K04257]
  105707970: olfactory receptor [K04257]
  105707971: olfactory receptor [K04257]
  105707973: olfactory receptor [K04257]
  105707974: olfactory receptor [K04257]
  105707998: olfactory receptor [K04257]
  105709315: olfactory receptor [K04257]
  105709316: olfactory receptor [K04257]
  105709317: olfactory receptor [K04257]
  105709318: olfactory receptor [K04257]
  105709319: olfactory receptor [K04257]
  105709320: olfactory receptor [K04257]
  105709321: olfactory receptor [K04257]
  105709323: olfactory receptor [K04257]
  105709324: olfactory receptor [K04257]
  105709325: olfactory receptor [K04257]
  105709326: olfactory receptor [K04257]
  105709327: olfactory receptor [K04257]
  105709329: olfactory receptor [K04257]
  105709330: olfactory receptor [K04257]
  105709331: olfactory receptor [K04257]
  105709332: olfactory receptor [K04257]
  105709334: olfactory receptor [K04257]
  105709335: olfactory receptor [K04257]
  105709385: olfactory receptor [K04257]
  OR5BS1 (105709409): olfactory receptor [K04257]
  105709717: olfactory receptor [K04257]
  105712996: olfactory receptor [K04257]
  105713381: olfactory receptor [K04257]
  105713382: olfactory receptor [K04257]
  105713383: olfactory receptor [K04257]
  105713384: olfactory receptor [K04257]
  105713386: olfactory receptor [K04257]
  105713387: olfactory receptor [K04257]
  105713388: olfactory receptor [K04257]
  105713456: olfactory receptor [K04257]
  105713540: olfactory receptor [K04257]
  105713651: olfactory receptor [K04257]
  105713662: olfactory receptor [K04257]
  105713664: olfactory receptor [K04257]
  105713705: olfactory receptor [K04257]
  105713708: olfactory receptor [K04257]
  105713721: olfactory receptor [K04257]
  105713728: olfactory receptor [K04257]
  105713732: olfactory receptor [K04257]
  105713767: olfactory receptor [K04257]
  105713768: olfactory receptor [K04257]
  105713769: olfactory receptor [K04257]
  105713770: olfactory receptor [K04257]
  105713771: olfactory receptor [K04257]
  105713772: olfactory receptor [K04257]
  105713781: olfactory receptor [K04257]
  105714435: olfactory receptor [K04257]
  105714436: olfactory receptor [K04257]
  105714455: olfactory receptor [K04257]
  105714461: olfactory receptor [K04257]
  105714462: olfactory receptor [K04257]
  105714467: olfactory receptor [K04257]
  105714468: olfactory receptor [K04257]
  105714469: olfactory receptor [K04257]
  105715298: olfactory receptor [K04257]
  105715385: olfactory receptor [K04257]
  105715386: olfactory receptor [K04257]
  105715387: olfactory receptor [K04257]
  105715388: olfactory receptor [K04257]
  105715389: olfactory receptor [K04257]
  105715390: olfactory receptor [K04257]
  105715395: olfactory receptor [K04257]
  105715404: olfactory receptor [K04257]
  105715505: olfactory receptor [K04257]
  105715506: olfactory receptor [K04257]
  105715507: olfactory receptor [K04257]
  105715527: olfactory receptor [K04257]
  105715528: olfactory receptor [K04257]
  105715530: olfactory receptor [K04257]
  105715531: olfactory receptor [K04257]
  105715532: olfactory receptor [K04257]
  105715533: olfactory receptor [K04257]
  105715535: olfactory receptor [K04257]
  105715536: olfactory receptor [K04257]
  105715537: olfactory receptor [K04257]
  105715538: olfactory receptor [K04257]
  105715539: olfactory receptor [K04257]
  105715541: olfactory receptor [K04257]
  105715542: olfactory receptor [K04257]
  105715543: olfactory receptor [K04257]
  105715995: olfactory receptor [K04257]
  105715997: olfactory receptor [K04257]
  105715998: olfactory receptor [K04257]
  105716000: olfactory receptor [K04257]
  105716015: olfactory receptor [K04257]
  105716016: olfactory receptor [K04257]
  105716017: olfactory receptor [K04257]
  105716018: olfactory receptor [K04257]
  105716019: olfactory receptor [K04257]
  105716021: olfactory receptor [K04257]
  105716022: olfactory receptor [K04257]
  105716024: olfactory receptor [K04257]
  105716025: olfactory receptor [K04257]
  105716026: olfactory receptor [K04257]
  105716027: olfactory receptor [K04257]
  105716028: olfactory receptor [K04257]
  105716029: olfactory receptor [K04257]
  105716030: olfactory receptor [K04257]
  105716032: olfactory receptor [K04257]
  105716033: olfactory receptor [K04257]
  105716034: olfactory receptor [K04257]
  105716035: olfactory receptor [K04257]
  105716036: olfactory receptor [K04257]
  105716127: olfactory receptor [K04257]
  105717419: olfactory receptor [K04257]
  105717441: olfactory receptor [K04257]
  105717443: olfactory receptor [K04257]
  105717601: olfactory receptor [K04257]
  105718529: olfactory receptor [K04257]
  105718553: olfactory receptor [K04257]
  105718554: olfactory receptor [K04257]
  105718556: olfactory receptor [K04257]
  105718573: olfactory receptor [K04257]
  105718574: olfactory receptor [K04257]
  105718575: olfactory receptor [K04257]
  105718584: olfactory receptor [K04257]
  105718961: olfactory receptor [K04257]
  105720010: olfactory receptor [K04257]
  105720015: olfactory receptor [K04257]
  105720018: olfactory receptor [K04257]
  105720021: olfactory receptor [K04257]
  105720023: olfactory receptor [K04257]
  105720024: olfactory receptor [K04257]
  105720026: olfactory receptor [K04257]
  105720028: olfactory receptor [K04257]
  105720029: olfactory receptor [K04257]
  105720030: olfactory receptor [K04257]
  105720031: olfactory receptor [K04257]
  105720035: olfactory receptor [K04257]
  105720037: olfactory receptor [K04257]
  105720038: olfactory receptor [K04257]
  105720039: olfactory receptor [K04257]
  105720040: olfactory receptor [K04257]
  105720041: olfactory receptor [K04257]
  105720044: olfactory receptor [K04257]
  105720045: olfactory receptor [K04257]
  105720046: olfactory receptor [K04257]
  105720047: olfactory receptor [K04257]
  105720049: olfactory receptor [K04257]
  105720050: olfactory receptor [K04257]
  105720051: olfactory receptor [K04257]
  105720053: olfactory receptor [K04257]
  105720058: olfactory receptor [K04257]
  105720066: olfactory receptor [K04257]
  105720068: olfactory receptor [K04257]
  105720069: olfactory receptor [K04257]
  105720093: olfactory receptor [K04257]
  105720094: olfactory receptor [K04257]
  105720095: olfactory receptor [K04257]
  105720096: olfactory receptor [K04257]
  105720098: olfactory receptor [K04257]
  105720099: olfactory receptor [K04257]
  105720101: olfactory receptor [K04257]
  105720102: olfactory receptor [K04257]
  105720104: olfactory receptor [K04257]
  105720105: olfactory receptor [K04257]
  105720106: olfactory receptor [K04257]
  105720107: olfactory receptor [K04257]
  105720108: olfactory receptor [K04257]
  105720110: olfactory receptor [K04257]
  105720112: olfactory receptor [K04257]
  105720113: olfactory receptor [K04257]
  105720114: olfactory receptor [K04257]
  105720115: olfactory receptor [K04257]
  105720116: olfactory receptor [K04257]
  105720118: olfactory receptor [K04257]
  105720119: olfactory receptor [K04257]
  105720120: olfactory receptor [K04257]
  105720121: olfactory receptor [K04257]
  105720122: olfactory receptor [K04257]
  105720123: olfactory receptor [K04257]
  105720124: olfactory receptor [K04257]
  105720125: olfactory receptor [K04257]
  105720126: olfactory receptor [K04257]
  105720127: olfactory receptor [K04257]
  105720128: olfactory receptor [K04257]
  105720129: olfactory receptor [K04257]
  105720131: olfactory receptor [K04257]
  105720132: olfactory receptor [K04257]
  105720133: olfactory receptor [K04257]
  105720134: olfactory receptor [K04257]
  105720135: olfactory receptor [K04257]
  105720137: olfactory receptor [K04257]
  105720138: olfactory receptor [K04257]
  105720140: olfactory receptor [K04257]
  105720141: olfactory receptor [K04257]
  105720142: olfactory receptor [K04257]
  105720143: olfactory receptor [K04257]
  105720144: olfactory receptor [K04257]
  105720145: olfactory receptor [K04257]
  105720146: olfactory receptor [K04257]
  105720155: olfactory receptor [K04257]
  105720156: olfactory receptor [K04257]
  105720158: olfactory receptor [K04257]
  105720160: olfactory receptor [K04257]
  105720161: olfactory receptor [K04257]
  105720162: olfactory receptor [K04257]
  105720163: olfactory receptor [K04257]
  105720297: olfactory receptor [K04257]
  105720298: olfactory receptor [K04257]
  105720307: olfactory receptor [K04257]
  105720344: olfactory receptor [K04257]
  105720345: olfactory receptor [K04257]
  105720346: olfactory receptor [K04257]
  105720349: olfactory receptor [K04257]
  105720350: olfactory receptor [K04257]
  105720351: olfactory receptor [K04257]
  105720353: olfactory receptor [K04257]
  105720357: olfactory receptor [K04257]
  105720938: olfactory receptor [K04257]
  105720969: olfactory receptor [K04257]
  105720971: olfactory receptor [K04257]
  105720972: olfactory receptor [K04257]
  105721051: olfactory receptor [K04257]
  105721054: olfactory receptor [K04257]
  105721072: olfactory receptor [K04257]
  105721073: olfactory receptor [K04257]
  105721074: olfactory receptor [K04257]
  105721075: olfactory receptor [K04257]
  105721077: olfactory receptor [K04257]
  105721078: olfactory receptor [K04257]
  105721079: olfactory receptor [K04257]
  105721080: olfactory receptor [K04257]
  105721229: olfactory receptor [K04257]
  105721230: olfactory receptor [K04257]
  105721231: olfactory receptor [K04257]
  105721232: olfactory receptor [K04257]
  105721609: olfactory receptor [K04257]
  105721628: olfactory receptor [K04257]
  105721846: olfactory receptor [K04257]
  105723017: olfactory receptor [K04257]
  105724359: olfactory receptor [K04257]
  105724360: olfactory receptor [K04257]
  105724362: olfactory receptor [K04257]
  105724363: olfactory receptor [K04257]
  105724364: olfactory receptor [K04257]
  105724365: olfactory receptor [K04257]
  105724366: olfactory receptor [K04257]
  105724377: olfactory receptor [K04257]
  105724378: olfactory receptor [K04257]
  105724379: olfactory receptor [K04257]
  105724380: olfactory receptor [K04257]
  105724381: olfactory receptor [K04257]
  105724382: olfactory receptor [K04257]
  105724383: olfactory receptor [K04257]
  105724384: olfactory receptor [K04257]
  105724511: olfactory receptor [K04257]
  105724512: olfactory receptor [K04257]
  105724514: olfactory receptor [K04257]
  105724515: olfactory receptor [K04257]
  105724606: olfactory receptor [K04257]
  105724607: olfactory receptor [K04257]
  105725840: olfactory receptor [K04257]
  105726376: olfactory receptor [K04257]
  105726377: olfactory receptor [K04257]
  105726380: olfactory receptor [K04257]
  105726382: olfactory receptor [K04257]
  105726596: olfactory receptor [K04257]
  105726703: olfactory receptor [K04257]
  105726713: olfactory receptor [K04257]
  105726716: olfactory receptor [K04257]
  105726917: olfactory receptor [K04257]
  105727862: olfactory receptor [K04257]
  105728078: olfactory receptor [K04257]
  105729051: olfactory receptor [K04257]
  105729061: olfactory receptor [K04257]
  105729105: olfactory receptor [K04257]
  105729121: olfactory receptor [K04257]
  105729163: olfactory receptor [K04257]
  105729173: olfactory receptor [K04257]
  105729192: olfactory receptor [K04257]
  105729199: olfactory receptor [K04257]
  105729200: olfactory receptor [K04257]
  105729201: olfactory receptor [K04257]
  105729234: olfactory receptor [K04257]
  105729244: olfactory receptor [K04257]
  105729263: olfactory receptor [K04257]
  105729466: olfactory receptor [K04257]
  105729467: olfactory receptor [K04257]
  105729468: olfactory receptor [K04257]
  105729470: olfactory receptor [K04257]
  105729472: olfactory receptor [K04257]
  105729473: olfactory receptor [K04257]
  105729474: olfactory receptor [K04257]
  105729475: olfactory receptor [K04257]
  105729477: olfactory receptor [K04257]
  105729478: olfactory receptor [K04257]
  105729591: olfactory receptor [K04257]
  105729602: olfactory receptor [K04257]
  105729607: olfactory receptor [K04257]
  105729618: olfactory receptor [K04257]
  105729623: olfactory receptor [K04257]
  105729626: olfactory receptor [K04257]
  105729632: olfactory receptor [K04257]
  105729640: olfactory receptor [K04257]
  105729651: olfactory receptor [K04257]
  105729657: olfactory receptor [K04257]
  105729659: olfactory receptor [K04257]
  105729660: olfactory receptor [K04257]
  105729662: olfactory receptor [K04257]
  105729664: olfactory receptor [K04257]
  105729667: olfactory receptor [K04257]
  105729668: olfactory receptor [K04257]
  105729670: olfactory receptor [K04257]
  105729684: olfactory receptor [K04257]
  105729695: olfactory receptor [K04257]
  105729706: olfactory receptor [K04257]
  105729725: olfactory receptor [K04257]
  105729727: olfactory receptor [K04257]
  105729728: olfactory receptor [K04257]
  105729729: olfactory receptor [K04257]
  105729730: olfactory receptor [K04257]
  105729732: olfactory receptor [K04257]
  105729733: olfactory receptor [K04257]
  105729736: olfactory receptor [K04257]
  105729739: olfactory receptor [K04257]
  105729741: olfactory receptor [K04257]
  105729743: olfactory receptor [K04257]
  105729750: olfactory receptor [K04257]
  105729759: olfactory receptor [K04257]
  105729797: olfactory receptor [K04257]
  105729933: olfactory receptor [K04257]
  105730291: olfactory receptor [K04257]
  105730295: olfactory receptor [K04257]
  105730296: olfactory receptor [K04257]
  105730297: olfactory receptor [K04257]
  105730298: olfactory receptor [K04257]
  105730299: olfactory receptor [K04257]
  105730300: olfactory receptor [K04257]
  105730301: olfactory receptor [K04257]
  105730302: olfactory receptor [K04257]
  105730303: olfactory receptor [K04257]
  105730304: olfactory receptor [K04257]
  105730311: olfactory receptor [K04257]
  105730313: olfactory receptor [K04257]
  105731065: olfactory receptor [K04257]
  105731067: olfactory receptor [K04257]
  105731071: olfactory receptor [K04257]
  105731072: olfactory receptor [K04257]
  105731075: olfactory receptor [K04257]
  105731076: olfactory receptor [K04257]
  105731077: olfactory receptor [K04257]
  105731080: olfactory receptor [K04257]
  105731081: olfactory receptor [K04257]
  105731082: olfactory receptor [K04257]
  105731083: olfactory receptor [K04257]
  105731084: olfactory receptor [K04257]
  105731085: olfactory receptor [K04257]
  105731087: olfactory receptor [K04257]
  105731088: olfactory receptor [K04257]
  105731090: olfactory receptor [K04257]
  105731091: olfactory receptor [K04257]
  105731092: olfactory receptor [K04257]
  105731112: olfactory receptor [K04257]
  105731126: olfactory receptor [K04257]
  105731128: olfactory receptor [K04257]
  105733785: olfactory receptor [K04257]
  105733791: olfactory receptor [K04257]
  105733792: olfactory receptor [K04257]
  105733794: olfactory receptor [K04257]
  105733795: olfactory receptor [K04257]
  105733796: olfactory receptor [K04257]
  105733797: olfactory receptor [K04257]
  105733798: olfactory receptor [K04257]
  105733799: olfactory receptor [K04257]
  105733803: olfactory receptor [K04257]
  105733804: olfactory receptor [K04257]
  105733814: olfactory receptor [K04257]
  105733815: olfactory receptor [K04257]
  105733816: olfactory receptor [K04257]
  105733818: olfactory receptor [K04257]
  105733819: olfactory receptor [K04257]
  105733820: olfactory receptor [K04257]
  105734390: olfactory receptor [K04257]
  105734584: olfactory receptor [K04257]
  110567238: olfactory receptor [K04257]
  110567240: olfactory receptor [K04257]
  110567241: olfactory receptor [K04257]
  110568586: olfactory receptor [K04257]
  110569148: olfactory receptor [K04257]
  110569194: olfactory receptor [K04257]
  110569407: olfactory receptor [K04257]
  110569409: olfactory receptor [K04257]
  110569455: olfactory receptor [K04257]
  110569474: olfactory receptor [K04257]
  110569475: olfactory receptor [K04257]
  110569539: olfactory receptor [K04257]
  135268069: olfactory receptor [K04257]
  135270149: olfactory receptor [K04257]
  135270150: olfactory receptor [K04257]
  135270151: olfactory receptor [K04257]
  135270154: olfactory receptor [K04257]
  135270155: olfactory receptor [K04257]
  135270156: olfactory receptor [K04257]
  135270157: olfactory receptor [K04257]
  135270158: olfactory receptor [K04257]
  135270160: olfactory receptor [K04257]
  135270161: olfactory receptor [K04257]
  135270169: olfactory receptor [K04257]
  135270170: olfactory receptor [K04257]
  135270171: olfactory receptor [K04257]
  135270175: olfactory receptor [K04257]
  135270176: olfactory receptor [K04257]
  135270177: olfactory receptor [K04257]
  135270178: olfactory receptor [K04257]
  135270179: olfactory receptor [K04257]
  135270180: olfactory receptor [K04257]
  135270181: olfactory receptor [K04257]
  135270182: olfactory receptor [K04257]
  135270183: olfactory receptor [K04257]
  135270184: olfactory receptor [K04257]
  135270185: olfactory receptor [K04257]
  135270187: olfactory receptor [K04257]
  135270188: olfactory receptor [K04257]
  135270189: olfactory receptor [K04257]
  135270190: olfactory receptor [K04257]
  135270191: olfactory receptor [K04257]
  135270192: olfactory receptor [K04257]
  135270193: olfactory receptor [K04257]
  135270207: olfactory receptor [K04257]
  135270213: olfactory receptor [K04257]
  135270214: olfactory receptor [K04257]
  135270215: olfactory receptor [K04257]
  135270216: olfactory receptor [K04257]
  135270217: olfactory receptor [K04257]
  135270218: olfactory receptor [K04257]
  135270226: olfactory receptor [K04257]
  135270227: olfactory receptor [K04257]
  135270232: olfactory receptor [K04257]
  135270236: olfactory receptor [K04257]
  135270242: olfactory receptor [K04257]
  135270243: olfactory receptor [K04257]
  135270244: olfactory receptor [K04257]
  135270245: olfactory receptor [K04257]
  135270246: olfactory receptor [K04257]
  135270247: olfactory receptor [K04257]
  135271444: olfactory receptor [K04257]
  135271478: olfactory receptor [K04257]
  135272625: olfactory receptor [K04257]
  135274168: olfactory receptor [K04257]
  135274540: olfactory receptor [K04257]
  135274573: olfactory receptor [K04257]
  135274791: olfactory receptor [K04257]
  135274797: olfactory receptor [K04257]
  135274858: olfactory receptor [K04257]
  135275163: olfactory receptor [K04257]
  135275174: olfactory receptor [K04257]
  135275262: olfactory receptor [K04257]
  135276663: olfactory receptor [K04257]
  135277709: olfactory receptor [K04257]
  135277710: olfactory receptor [K04257]
  PRKACB (105710314): cAMP-dependent protein kinase catalytic subunit beta isoform X1 [K04345; EC 2.7.11.11]
  PRKACG (105718555): LOW QUALITY PROTEIN: cAMP-dependent protein kinase catalytic subunit gamma [K04345; EC 2.7.11.11]
  105718960: protein kinase A [K04345; EC 2.7.11.11]
  PRKACA (105720944): cAMP-dependent protein kinase catalytic subunit alpha isoform X1 [K04345; EC 2.7.11.11]
  105731947: protein kinase A [K04345; EC 2.7.11.11]
  ARRB2 (105715149): (RefSeq) beta-arrestin-2 isoform X1 [K04439]
  ARRB1 (105729013): (RefSeq) beta-arrestin-1 isoform X1 [K04439]
  CAMK2B (105708081): calcium/calmodulin-dependent protein kinase type II subunit beta isoform X1 [K04515; EC 2.7.11.17]
  CAMK2A (105716406): calcium/calmodulin-dependent protein kinase type II subunit alpha isoform X2 [K04515; EC 2.7.11.17]
  CAMK2G (105722581): calcium/calmodulin-dependent protein kinase type II subunit gamma isoform X1 [K04515; EC 2.7.11.17]
  105726635: calcium/calmodulin-dependent protein kinase (CaM kinase) II [K04515; EC 2.7.11.17]
  CAMK2D (105731929): calcium/calmodulin-dependent protein kinase type II subunit delta isoform X1 [K04515; EC 2.7.11.17]
  GNB1 (105727783): guanine nucleotide-binding protein G(I)/G(S)/G(T) subunit beta-1 [K04536]
  GNG13 (110569179): guanine nucleotide-binding protein G(I)/G(S)/G(O) subunit gamma-13 [K04547]
  GNAL (105729374): guanine nucleotide-binding protein G(olf) subunit alpha [K04633]
  CNGA2 (105734518): cyclic nucleotide gated channel alpha 2 [K04949]
  CNGA3 (105733459): cyclic nucleotide gated channel alpha 3 [K04950]
  CNGA4 (105720331): cyclic nucleotide gated channel alpha 4 [K04951]
  105714088: cyclic nucleotide gated channel beta 1 [K04952]
  SLC8A3 (105707281): (RefSeq) sodium\/calcium exchanger 3 isoform X1 [K05849]
  SLC8A2 (105713011): (RefSeq) sodium\/calcium exchanger 2 [K05849]
  SLC8A1 (105716086): (RefSeq) sodium\/calcium exchanger 1 isoform X1 [K05849]
  PRKG1 (105727594): cGMP-dependent protein kinase 1 [K07376; EC 2.7.11.12]
  ADCY3 (105717935): adenylate cyclase type 3 isoform X1 [K08043; EC 4.6.1.1]
  GUCY2D (105720821): guanylate cyclase 2D/E [K12321; EC 4.6.1.2]
  SLC24A4 (105717775): (RefSeq) sodium\/potassium\/calcium exchanger 4 isoform X1 [K13752]
  PDE1B (105715992): calcium/calmodulin-dependent 3',5'-cyclic nucleotide phosphodiesterase [K13755; EC 3.1.4.17]
  PDE1A (105728285): calcium/calmodulin-dependent 3',5'-cyclic nucleotide phosphodiesterase [K13755; EC 3.1.4.17]
  PDE1C (105732846): calcium/calmodulin-dependent 3',5'-cyclic nucleotide phosphodiesterase [K13755; EC 3.1.4.17]
  RGS2 (105711794): regulator of G-protein signaling 2 [K18154]
  PDE2A (105720391): cGMP-dependent 3',5'-cyclic phosphodiesterase [K18283; EC 3.1.4.17]
  PRKG2 (105713365): cGMP-dependent protein kinase 2 [K19477; EC 2.7.11.12]
  ANO2 (105719736): anoctamin-2 [K19497]
  NCALD (105719676): neurocalcin delta [K19695]
